A KEGG organism pathway
Organism: Clostridium butyricum (Prokaryotes > Bacteria > Clostridia > Clostridium)
Genes are placed on KEGG's reference pathway by orthology. The organism may not use every step.

Reaction sequence 1 (genes listed for only part of it):
1) Triacylglycerol => 1,2-Diacyl-sn-glycerol. Triacylglycerol + H2O <=> 1,2-Diacyl-sn-glycerol + Fatty acid (R02250, EC 3.1.1.3). Catalysed by triacylglycerol lipase: ATN24_11285.
2) 1,2-Diacyl-sn-glycerol => 1-Acylglycerol. 1,2-Diacyl-sn-glycerol + H2O <=> 1-Acylglycerol + Fatty acid (R02687, EC 3.1.1.3). Catalysed by triacylglycerol lipase: ATN24_11285.
3) 1-Acylglycerol => Glycerol. Reaction R01351. No gene is listed for this step.

Further reactions:
* 1-Acyl-sn-glycerol 3-phosphate => Phosphatidate. Phosphatidate + CoA <=> 1-Acyl-sn-glycerol 3-phosphate + Acyl-CoA (R02241, EC 2.3.1.51). Catalysed by 1-acyl-sn-glycerol-3-phosphate acyltransferase: ATN24_04390, ATN24_00935.
* Glycerol => sn-Glycerol 3-phosphate. ATP + Glycerol <=> ADP + sn-Glycerol 3-phosphate (R00847, EC 2.7.1.30). Catalysed by glycerol kinase: glpK (ATN24_12590).
* 1,2-Diacyl-sn-glycerol => Phosphatidate. ATP + 1,2-Diacyl-sn-glycerol <=> ADP + Phosphatidate (R02240, EC 2.7.1.107). Catalysed by diacylglycerol kinase (ATP): ATN24_05305; diacylglycerol kinase (ATP): ATN24_04350.
* 1,2-Diacyl-sn-glycerol => 3-D-Glucosyl-1,2-diacylglycerol. UDP-glucose + 1,2-Diacyl-sn-glycerol <=> UDP + 3-D-Glucosyl-1,2-diacylglycerol (R02689, EC 2.4.1.315). Catalysed by processive 1,2-diacylglycerol beta-glucosyltransferase: ATN24_03720.
* 3-D-Glucosyl-1,2-diacylglycerol => Diglucosyldiacylglycerol. 3-D-Glucosyl-1,2-diacylglycerol + UDP-glucose <=> Diglucosyldiacylglycerol + UDP (R04377, EC 2.4.1.315). Catalysed by processive 1,2-diacylglycerol beta-glucosyltransferase: ATN24_03720.
* Diglucosyldiacylglycerol => Glycerophosphoglycoglycerolipid. Phosphatidylglycerol + Diglucosyldiacylglycerol <=> 1,2-Diacyl-sn-glycerol + Glycerophosphoglycoglycerolipid (R05081, EC 2.7.8.20). Catalysed by lipoteichoic acid synthase: ATN24_09185.
* Digalactosyl-diacylglycerol => 1,2-Diacyl-3-beta-D-galactosyl-sn-glycerol. Digalactosyl-diacylglycerol + H2O <=> 1,2-Diacyl-3-beta-D-galactosyl-sn-glycerol + D-Galactose (R04470, EC 3.2.1.22). Catalysed by alpha-galactosidase: ATN24_15375, ATN24_14750.
* alpha-Kojibiosyldiacylglycerol => Glycerophosphoglycoglycerolipid. Phosphatidylglycerol + alpha-Kojibiosyldiacylglycerol <=> 1,2-Diacyl-sn-glycerol + Glycerophosphoglycoglycerolipid (R10849, EC 2.7.8.20). Catalysed by lipoteichoic acid synthase: ATN24_09185.
* Glycerol <=> Glycerone. Glycerol + NAD+ <=> Glycerone + NADH + H+ (R01034, EC 1.1.1.6). Catalysed by glycerol dehydrogenase: gldA (ATN24_08780), ATN24_17610, gldA (ATN24_18640).
* Glycerone => Glycerone phosphate. Phosphoenolpyruvate + Glycerone <=> Pyruvate + Glycerone phosphate (R01012, EC 2.7.1.121). Catalysed by phosphoenolpyruvate---glycerone phosphotransferase subunit DhaK: ATN24_04560; phosphoenolpyruvate---glycerone phosphotransferase subunit DhaL: ATN24_18650, ATN24_04565; phosphoenolpyruvate---glycerone phosphotransferase subunit DhaM: ATN24_04570, ATN24_18655.
* D-Glyceraldehyde <=> D-Glycerate. D-Glyceraldehyde + NAD+ + H2O <=> D-Glycerate + NADH + H+ (R01752, EC 1.2.1.3). Catalysed by aldehyde dehydrogenase (NAD+): ATN24_12345.
* D-Glycerate => 2-Phospho-D-glycerate. D-Glycerate + ATP <=> 2-Phospho-D-glycerate + ADP (R08572, EC 2.7.1.165). Catalysed by glycerate 2-kinase: ATN24_09790.
* 3-Hydroxypropanal => Propane-1,3-diol. Propane-1,3-diol + NAD+ <=> 3-Hydroxypropanal + NADH + H+ (R03119, EC 1.1.1.202). Catalysed by 1,3-propanediol dehydrogenase: ATN24_18680.
* Acyl-[acyl-carrier protein] => Acyl phosphate. Acyl-[acyl-carrier protein] + Orthophosphate <=> Acyl phosphate + Acyl-carrier protein (R12240, EC 2.3.1.274). Catalysed by phosphate acyltransferase: ATN24_07475.

This pathway is Glycerolipid metabolism - Clostridium butyricum.
KEGG pathway cbut00561
Class: Metabolism > Lipid metabolism
